Vesicle trafficking > endocytic trafficking > ESCRT-mediated sorting > ESCRT-III complex > associated component VPS60
Vanilla planifolia, MapMan bin assignment (PLAZA 5.0)

Identifier: 22.4.1.3.6
Parent bin: Vesicle trafficking > endocytic trafficking > ESCRT-mediated sorting > ESCRT-III complex

Genes assigned to this bin (1):
- HPP92_020108
